Organism: Sphingorhabdus lacus. Proteins placed by automatic annotation (unreviewed entries).

Member: D-alanine--D-alanine ligase (EC 6.3.2.4). Genes: ddl (EUU25_06650, A0A6I6L3K3)
  2 D-alanine + ATP = D-alanyl-D-alanine + ADP + phosphate + H(+) [RHEA:11224]
Member: UDP-N-acetylmuramate dehydrogenase (EC 1.3.1.98). Genes: murB (EUU25_06655, A0A6I6L8K4)
  UDP-N-acetyl-alpha-D-muramate + NADP(+) = UDP-N-acetyl-3-O-(1-carboxyvinyl)-alpha-D-glucosamine + NADPH + H(+) [RHEA:12248]
Member: glutamate racemase (EC 5.1.1.3). Genes: murI (EUU25_04040, A0A6I6L7D2)
  L-glutamate = D-glutamate [RHEA:12813]
Member: UDP-N-acetylmuramoyl-L-alanine--D-glutamate ligase (EC 6.3.2.9). Genes: murD (EUU25_06675, A0A6I6L391)
  UDP-N-acetyl-alpha-D-muramoyl-L-alanine + D-glutamate + ATP = UDP-N-acetyl-alpha-D-muramoyl-L-alanyl-D-glutamate + ADP + phosphate + H(+) [RHEA:16429]
Member: UDP-N-acetylglucosamine 1-carboxyvinyltransferase (EC 2.5.1.7). Genes: murA (EUU25_09655, A0A6I6LEV9)
  phosphoenolpyruvate + UDP-N-acetyl-alpha-D-glucosamine = UDP-N-acetyl-3-O-(1-carboxyvinyl)-alpha-D-glucosamine + phosphate [RHEA:18681]
Member: UDP-N-acetylmuramate--L-alanine ligase (EC 6.3.2.8). Genes: murC (EUU25_06660, A0A6I6L8B1)
  UDP-N-acetyl-alpha-D-muramate + L-alanine + ATP = UDP-N-acetyl-alpha-D-muramoyl-L-alanine + ADP + phosphate + H(+) [RHEA:23372]
Member: UDP-N-acetylmuramoyl-L-alanyl-D-glutamate--2,6-diaminopimelate ligase (EC 6.3.2.13). Genes: murE (EUU25_06690, A0A6I6LDC1)
  UDP-N-acetyl-alpha-D-muramoyl-L-alanyl-D-glutamate + meso-2,6-diaminopimelate + ATP = UDP-N-acetyl-alpha-D-muramoyl-L-alanyl-gamma-D-glutamyl-meso-2,6-diaminopimelate + ADP + phosphate + H(+) [RHEA:23676]
Member: peptidoglycan glycosyltransferase (EC 2.4.99.28). Genes: EUU25_09915 (A0A6I6L826), rodA (EUU25_08325, A0A6I6L9B6), EUU25_02480 (A0A6I6LBG4), mtgA (EUU25_05415, A0A6I6LCR3), EUU25_12430 (A0A6I6LGA7)
  [GlcNAc-(1->4)-Mur2Ac(oyl-L-Ala-gamma-D-Glu-L-Lys-D-Ala-D-Ala)](n)-di-trans,octa-cis-undecaprenyl diphosphate + beta-D-GlcNAc-(1->4)-Mur2Ac(oyl-L-Ala-gamma-D-Glu-L-Lys-D-Ala-D-Ala)-di-trans,octa-cis-undecaprenyl diphosphate = [GlcNAc-(1->4)-Mur2Ac(oyl-L-Ala-gamma-D-Glu-L-Lys-D-Ala-D-Ala)](n+1)-di-trans,octa-cis-undecaprenyl diphosphate + di-trans,octa-cis-undecaprenyl diphosphate + H(+) [RHEA:23708]
Member: UDP-N-acetylmuramoyl-tripeptide--D-alanyl-D-alanine ligase (EC 6.3.2.10). Genes: murF (EUU25_06685, A0A6I6LCY1)
  D-alanyl-D-alanine + UDP-N-acetyl-alpha-D-muramoyl-L-alanyl-gamma-D-glutamyl-meso-2,6-diaminopimelate + ATP = UDP-N-acetyl-alpha-D-muramoyl-L-alanyl-gamma-D-glutamyl-meso-2,6-diaminopimeloyl-D-alanyl-D-alanine + ADP + phosphate + H(+) [RHEA:28374]
Member: phospho-N-acetylmuramoyl-pentapeptide-transferase (EC 2.7.8.13). Genes: mraY (EUU25_06680, A0A6I6L7R3)
  UDP-N-acetyl-alpha-D-muramoyl-L-alanyl-gamma-D-glutamyl-meso-2,6-diaminopimeloyl-D-alanyl-D-alanine + di-trans,octa-cis-undecaprenyl phosphate = di-trans,octa-cis-undecaprenyl diphospho-N-acetyl-alpha-D-muramoyl-L-alanyl-D-glutamyl-meso-2,6-diaminopimeloyl-D-alanyl-D-alanine + UMP [RHEA:28386]
Member: undecaprenyldiphospho-muramoylpentapeptide beta-N-acetylglucosaminyltransferase (EC 2.4.1.227). Genes: murG (EUU25_06665, A0A6I6L7A7)
  di-trans,octa-cis-undecaprenyl diphospho-N-acetyl-alpha-D-muramoyl-L-alanyl-D-glutamyl-meso-2,6-diaminopimeloyl-D-alanyl-D-alanine + UDP-N-acetyl-alpha-D-glucosamine = di-trans,octa-cis-undecaprenyl diphospho-[N-acetyl-alpha-D-glucosaminyl-(1->4)]-N-acetyl-alpha-D-muramoyl-L-alanyl-D-glutamyl-meso-2,6-diaminopimeloyl-D-alanyl-D-alanine + UDP + H(+) [RHEA:31227]
Other members. Genes: amj (EUU25_00380, A0A6I6L1E1), EUU25_01730 (A0A6I6LAB4), murJ (EUU25_01320, A0A6I6LAW9), EUU25_03455 (A0A6I6LID2)

Pathway: peptidoglycan biosynthesis (cell wall biogenesis) in Sphingorhabdus lacus.
